EMBL GEMs Kordia zhangzhouensis MCCC 1A00726: Inorganic Ion Transport and Metabolism
Organism: Kordia zhangzhouensis MCCC 1A00726
28 reactions and 14 genes.
The model file names no subsystems; reactions are grouped by the subsystem or pathway that their identifiers have in BiGG, VMH, KEGG or MetaCyc, so a group may be only a fragment of its pathway.

reaction | equation | compartment | EC | gene rule | PMID
Calcium / sodium antiporter (1:1) | Calcium [cytosol] + Sodium [periplasm] <-> Sodium [cytosol] + Calcium [periplasm] | several | - | WP_046745997.1 | -
Cadmium (+2) transport in via permease (no H+) | Cadmium [periplasm] -> Cadmium [cytosol] | several | - | - | -
Chloride transport out via proton antiport (2:1) (periplasm) | H+ [cytosol] + 2 Chloride [periplasm] -> 2 Chloride [cytosol] + H+ [periplasm] | several | - | WP_046745740.1 | -
Cobalt (Co+2) ABC transporter (periplasm) | ATP [cytosol] + Co2+ [cytosol] + H2O [cytosol] -> ADP [cytosol] + H+ [cytosol] + Phosphate [cytosol] + Co2+ [periplasm] | several | - | WP_046744315.1 | -
FMNH2-dependent monooxygenase (methanesulfonate) | Reduced FMN + Methanesulfonate + O2 -> Formaldehyde + FMN + H+ + H2O + Sulfite | cytosol | 1.14.14.5 | WP_046745901.1 | -
Iron (II) transport via ABC system (periplasm) | ATP [cytosol] + H2O [cytosol] + Fe2+ [periplasm] -> ADP [cytosol] + Fe2+ [cytosol] + H+ [cytosol] + Phosphate [cytosol] | several | - | WP_046746138.1 | -
Fe-enterobactin transport via ABC system (periplasm) | ATP [cytosol] + H2O [cytosol] + Fe-enterobactin [periplasm] -> ADP [cytosol] + Fe-enterobactin [cytosol] + H+ [cytosol] + Phosphate [cytosol] | several | 3.6.3.34 | - | -
Fe-enterobactin reduction (Fe(III)-unloading) | 2 Fe-enterobactin + Reduced riboflavin -> 2 Enterochelin + 2 Fe2+ + 2 H+ + Riboflavin | cytosol | - | - | -
Enterochelin Esterase | Enterochelin + 3 H2O -> 3 2,3-dihydroxybenzoylserine + 3 H+ | cytosol | 3.1.1 | - | -
Enterochelin transport (secretion periplasm) | Enterochelin [periplasm] + H+ [periplasm] -> H+ [cytosol] + Enterochelin [extracellular space] | several | - | - | -
Sodium transport out via proton antiport (cytoplasm to periplasm) | Sodium [cytosol] + H+ [periplasm] -> H+ [cytosol] + Sodium [periplasm] | several | - | WP_046743279.1 or WP_046743424.1 or WP_046746177.1 | -
Ammonia reversible transport (periplasm) | Ammonium [periplasm] <-> Ammonium [cytosol] | several | - | none (spontaneous) | -
Nickle (Ni+2) transport out via proton antiport (periplasm) | Nickel [cytosol] + H+ [periplasm] -> H+ [cytosol] + Nickel [periplasm] | several | - | - | -
Nitrate transport in via nitrite antiport (periplasm) | Nitrite [cytosol] + Nitrate [periplasm] -> Nitrate [cytosol] + Nitrite [periplasm] | several | - | - | -
Salmochelin s2 Fe III import | H+ [periplasm] + Salmochelin-S2-Fe-III [extracellular space] -> H+ [cytosol] + Salmochelin-S2-Fe-III [periplasm] | several | - | WP_046743231.1 or WP_046743257.1 | -
Salmochelin s2 Fe III transport via ABC system periplasm | ATP [cytosol] + H2O [cytosol] + Salmochelin-S2-Fe-III [periplasm] -> ADP [cytosol] + H+ [cytosol] + Phosphate [cytosol] + Salmochelin-S2-Fe-III [cytosol] | several | - | - | -
Salmochelin s2 Fe III reduction and offloading | Reduced riboflavin + 2 Salmochelin-S2-Fe-III -> 2 Fe2+ + 2 H+ + Riboflavin + 2 Salmochelin-S2 | cytosol | - | - | -
Salmochelin s2 hydrolase | H2O + Salmochelin-S2 -> Salmochelin-S1 + Salmochelin-SX | cytosol | - | - | -
Salmochelin s1 hydrolase | H2O + Salmochelin-S1 -> 2,3-dihydroxybenzoylserine + Salmochelin-SX | cytosol | - | - | -
Salmochelin S4 Fe III transport via ABC system periplasm | ATP [cytosol] + H2O [cytosol] + Salmochelin-S4-Fe-III [periplasm] -> ADP [cytosol] + H+ [cytosol] + Phosphate [cytosol] + Salmochelin-S4-Fe-III [cytosol] | several | - | - | -
Salmochelin S4 Fe III reduction Fe III unloading | Reduced riboflavin + 2 Salmochelin-S4-Fe-III -> 2 Fe2+ + 2 H+ + Riboflavin + 2 Salmochelin-S4 | cytosol | - | - | -
Salmochelin S4 transport secretion periplasm | H+ [periplasm] + Salmochelin-S4 [periplasm] -> H+ [cytosol] + Salmochelin-S4 [extracellular space] | several | - | - | -
Sulfate transport in via proton symport (periplasm to cytoplasm) | H+ [periplasm] + Sulfate [periplasm] -> H+ [cytosol] + Sulfate [cytosol] | several | - | - | -
Zinc transport in via permease (no H+) | Zinc [periplasm] -> Zinc [cytosol] | several | - | - | -
Copper (Cu+2) ABC transporter (periplasm) | ATP [cytosol] + Cu2+ [cytosol] + H2O [cytosol] -> ADP [cytosol] + H+ [cytosol] + Phosphate [cytosol] + Cu2+ [periplasm] | several | 3.6.3.4 | WP_046743196.1 | -
Copper transport in via permease (no H+) | Cu2+ [periplasm] -> Cu2+ [cytosol] | several | - | - | -
Potassium transport in via proton symport (periplasm) | H+ [periplasm] + Potassium [periplasm] -> H+ [cytosol] + Potassium [cytosol] | several | - | WP_046743552.1 or WP_046743670.1 or (WP_046743669.1 and WP_046743670.1) | -
Potassium transport out via proton antiport (periplasm) | Potassium [cytosol] + H+ [periplasm] -> H+ [cytosol] + Potassium [periplasm] | several | - | WP_046746177.1 | -